MapMan bin: Protein homeostasis > ubiquitin-proteasome system > 26S proteasome > 19S regulatory particle > non-ATPase components > regulatory component RPN10
Species: Triticum dicoccoides
Database: MapMan bin assignment (PLAZA 5.0)
Identifier: 19.2.5.2.2.9
Parent bin: Protein homeostasis > ubiquitin-proteasome system > 26S proteasome > 19S regulatory particle > non-ATPase components

Genes assigned to this bin (2):
- LOC119285090 (26S proteasome non-ATPase regulatory subunit 4 homolog)
- LOC119291025 (26S proteasome non-ATPase regulatory subunit 4 homolog)
